Pathway: Glycine, serine and threonine metabolism - Oryza sativa japonica (Japanese rice)
KEGG pathway osa00260
Organism: Oryza sativa japonica (Japanese rice) (Eukaryotes > Plants > Monocots > Grass family)
Projected from a reference pathway through KEGG orthologs, so not all of it need apply to this organism.
Class: Metabolism > Amino acid metabolism

Serine is derived from 3-phospho-D-glycerate, an intermediate of glycolysis, and glycine is derived from serine. Threonine is an essential amino acid, which animals cannot synthesize. In bacteria and plants, threonine is derived from aspartate.

[Threonine biosynthesis, aspartate => homoserine => threonine (module M00018, complete in this genome)]
Step 1: L-Aspartate => 4-Phospho-L-aspartate. ATP + L-Aspartate <=> ADP + 4-Phospho-L-aspartate (R00480, EC 2.7.2.4). Catalysed by aspartate kinase: 4326958, 4334794, 4342980; bifunctional aspartokinase / homoserine dehydrogenase 1: 4345328, 4346642.
Step 2: 4-Phospho-L-aspartate => L-Aspartate 4-semialdehyde. L-Aspartate 4-semialdehyde + Orthophosphate + NADP+ <=> 4-Phospho-L-aspartate + NADPH + H+ (R02291, EC 1.2.1.11). Catalysed by aspartate-semialdehyde dehydrogenase: 4334188.
Step 3: L-Aspartate 4-semialdehyde <=> L-Homoserine. L-Homoserine + NAD+ <=> L-Aspartate 4-semialdehyde + NADH + H+ (R01773, EC 1.1.1.3). Catalysed by bifunctional aspartokinase / homoserine dehydrogenase 1: 4345328, 4346642. Alternatively: L-Homoserine + NADP+ <=> L-Aspartate 4-semialdehyde + NADPH + H+ (R01775, EC 1.1.1.3). Catalysed by bifunctional aspartokinase / homoserine dehydrogenase 1: 4345328, 4346642.
Step 4: L-Homoserine => O-Phospho-L-homoserine. ATP + L-Homoserine <=> ADP + O-Phospho-L-homoserine (R01771, EC 2.7.1.39). Catalysed by homoserine kinase: 4331255.
Step 5: O-Phospho-L-homoserine => L-Threonine. O-Phospho-L-homoserine + H2O <=> L-Threonine + Orthophosphate (R01466, EC 4.2.3.1). Catalysed by threonine synthase: P0431H09.7 (4325651), 4339521.

[Serine biosynthesis, glycerate-3P => serine (module M00020, complete in this genome)]
Step 1: 3-Phospho-D-glycerate <=> 3-Phosphonooxypyruvate. 3-Phospho-D-glycerate + NAD+ <=> 3-Phosphonooxypyruvate + NADH + H+ (R01513, EC 1.1.1.95). Catalysed by D-3-phosphoglycerate dehydrogenase / 2-oxoglutarate reductase: 4337230, 4341713, 4345710.
Step 2: 3-Phosphonooxypyruvate <=> O-Phospho-L-serine. O-Phospho-L-serine + 2-Oxoglutarate <=> 3-Phosphonooxypyruvate + L-Glutamate (R04173, EC 2.6.1.52). Catalysed by phosphoserine aminotransferase: 9270715.
Step 3: O-Phospho-L-serine => L-Serine. O-Phospho-L-serine + H2O <=> L-Serine + Orthophosphate (R00582, EC 3.1.3.3). Catalysed by phosphoserine phosphatase: 4350964, 4352281.

[Betaine biosynthesis, choline => betaine (module M00555, complete in this genome)]
Step 1: Choline => Betaine aldehyde. Choline + Oxygen + 2 Reduced ferredoxin + 2 H+ <=> Betaine aldehyde + 2 H2O + 2 Oxidized ferredoxin (R07409, EC 1.14.15.7). Catalysed by choline monooxygenase: 9272377.
Step 2: Betaine aldehyde => Betaine. Betaine aldehyde + NAD+ + H2O <=> Betaine + NADH + 2 H+ (R02565, EC 1.2.1.8). Catalysed by betaine-aldehyde dehydrogenase: BADH (4336081), BADH2 (4345606); aldehyde dehydrogenase family 7 member A1: 4347172. Alternatively: Betaine aldehyde + NADP+ + H2O <=> Betaine + NADPH + 2 H+ (R02566, EC 1.2.1.8). Catalysed by betaine-aldehyde dehydrogenase: BADH, BADH2; aldehyde dehydrogenase family 7 member A1: 4347172.

[Glycine cleavage system (module M00621, complete in this genome)]
Step 1: Glycine + Lipoylprotein <=> [Protein]-S8-aminomethyldihydrolipoyllysine + CO2 (R03425, EC 1.4.4.2). Catalysed by glycine cleavage system P protein (glycine dehydrogenase): 4325932, 4341516.
Step 2: [Protein]-S8-aminomethyldihydrolipoyllysine + Tetrahydrofolate <=> Dihydrolipoylprotein + 5,10-Methylenetetrahydrofolate + Ammonia (R04125, EC 2.1.2.10). Catalysed by glycine cleavage system T protein (aminomethyltransferase): 4337051.
Step 3: Dihydrolipoylprotein => Lipoylprotein. Dihydrolipoylprotein + NAD+ <=> Lipoylprotein + NADH + H+ (R03815, EC 1.8.1.4). Catalysed by dihydrolipoyl dehydrogenase: 4326849, 4326980, 4337862, 4337881.
Step 4: From the substrate of step 2: Glycine + Tetrahydrofolate => Ammonia + 5,10-Methylenetetrahydrofolate. Glycine + Tetrahydrofolate + NAD+ <=> 5,10-Methylenetetrahydrofolate + Ammonia + CO2 + NADH + H+ (R01221, EC 1.4.1.27). Catalysed by glycine cleavage system P protein (glycine dehydrogenase): 4325932, 4341516; dihydrolipoyl dehydrogenase: 4326849, 4326980, 4337862, 4337881; glycine cleavage system T protein (aminomethyltransferase): 4337051; glycine cleavage system H protein: 4328441, 4341790, GDCSH (4349114).

[Betaine degradation, bacteria, betaine => pyruvate (module M00975, partly present)]
Step 1: Betaine => N,N-Dimethylglycine. Reaction R13016. No gene is listed for this step.
Step 2: N,N-Dimethylglycine => Sarcosine. Reaction R01564 or R01565 or R13028. No gene is listed for this step.
Step 3: Sarcosine => Glycine. Sarcosine + H2O + Oxygen <=> Glycine + Formaldehyde + Hydrogen peroxide (R00610, EC 1.5.3.1). Catalysed by sarcosine oxidase / L-pipecolate oxidase: 107276062, 4327296, 4352447.
Step 4: Glycine <=> L-Serine. 5,10-Methylenetetrahydrofolate + Glycine + H2O <=> Tetrahydrofolate + L-Serine (R00945, EC 2.1.2.1). Catalysed by glycine hydroxymethyltransferase: 4324773, 4334048, 4338868, 4350456, 4352058.
Step 5: L-Serine => Pyruvate. L-Serine <=> Pyruvate + Ammonia (R00220, EC 4.3.1.19). Catalysed by threonine dehydratase: 4333898.

[Further reactions]
L-Threonine <=> Glycine. L-Threonine <=> Glycine + Acetaldehyde (R00751, EC 4.1.2.48). Catalysed by threonine aldolase: 4336402.
Aminoacetone => Methylglyoxal. Aminoacetone + H2O + Oxygen <=> Methylglyoxal + Ammonia + Hydrogen peroxide (R02529, EC 1.4.3.21). Catalysed by primary-amine oxidase: 107276105, 4335335, 4336153, 4340945, 4340946, 4343673.
Glycine <=> Glyoxylate. Glycine + 2-Oxoglutarate <=> Glyoxylate + L-Glutamate (R00372, EC 2.6.1.4, 2.6.1.44). Catalysed by alanine-glyoxylate transaminase / (R)-3-amino-2-methylpropionate-pyruvate transaminase: 4331779, 4332775, 4339095; alanine-glyoxylate transaminase / serine-glyoxylate transaminase / serine-pyruvate transaminase: 4345962; glutamate--glyoxylate aminotransferase: 4342210.
Glycine <=> L-Allothreonine. L-Allothreonine <=> Glycine + Acetaldehyde (R06171, EC 4.1.2.48). Catalysed by threonine aldolase: 4336402.
L-Threonine => 2-Oxobutanoate. L-Threonine <=> 2-Oxobutanoate + Ammonia (R00996, EC 4.3.1.19). Catalysed by threonine dehydratase: 4333898.
L-Serine <=> Hydroxypyruvate. L-Serine + Pyruvate <=> Hydroxypyruvate + L-Alanine (R00585, EC 2.6.1.51). Catalysed by alanine-glyoxylate transaminase / serine-glyoxylate transaminase / serine-pyruvate transaminase: 4345962.
L-Serine <=> Glycine. L-Serine + Glyoxylate <=> Hydroxypyruvate + Glycine (R00588, EC 2.6.1.45). Catalysed by alanine-glyoxylate transaminase / serine-glyoxylate transaminase / serine-pyruvate transaminase: 4345962.
L-Serine <=> D-Serine (R00589, EC 5.1.1.18). Catalysed by serine racemase: OsJ_15733 (4336624).
L-Serine => L-Tryptophan. L-Serine + Indoleglycerol phosphate <=> L-Tryptophan + D-Glyceraldehyde 3-phosphate + H2O (R02722, EC 4.2.1.20). Catalysed by tryptophan synthase alpha chain: 4334425, 4342571; tryptophan synthase beta chain: 4344612; tryptophan synthase beta chain: 4341584.
D-Glycerate <=> Hydroxypyruvate. D-Glycerate + NAD+ <=> Hydroxypyruvate + NADH + H+ (R01388, EC 1.1.1.29, 1.1.1.81). Catalysed by glycerate dehydrogenase: 4327981; glyoxylate/hydroxypyruvate reductase: 4334913, 4334914, 4334915, 4334916.
D-Glycerate <=> Hydroxypyruvate. D-Glycerate + NADP+ <=> Hydroxypyruvate + NADPH + H+ (R01392, EC 1.1.1.79, 1.1.1.81). Catalysed by glyoxylate/hydroxypyruvate reductase: 4334913, 4334914, 4334915, 4334916.
D-Glycerate => 3-Phospho-D-glycerate. ATP + D-Glycerate <=> ADP + 3-Phospho-D-glycerate (R01514, EC 2.7.1.31). Catalysed by D-glycerate 3-kinase: 4324401.
2-Phospho-D-glycerate <=> 3-Phospho-D-glycerate (R01518, EC 5.4.2.11, 5.4.2.12). Catalysed by 2,3-bisphosphoglycerate-dependent phosphoglycerate mutase: 4330747; 2,3-bisphosphoglycerate-independent phosphoglycerate mutase: 4327493, 4332728, 4339133; 2,3-bisphosphoglycerate-dependent phosphoglycerate mutase: 9270925.

[Compounds on the reference map, across all species]
CO2; Ammonia; Pyruvate; Glycine; Glyoxylate; L-Aspartate; L-Serine; L-Tryptophan; L-Cysteine; Tetrahydrofolate; 2-Oxobutanoate; Choline; 5,10-Methylenetetrahydrofolate; Hydroxypyruvate; L-Threonine; 3-Phospho-D-glycerate; Sarcosine; D-Glycerate; L-Homoserine; Creatine; 5-Aminolevulinate; L-Aspartate 4-semialdehyde; Methylglyoxal; Betaine aldehyde; Guanidinoacetate; 2-Phospho-D-glycerate; Betaine; D-Serine; 1,3-Diaminopropane; O-Phospho-L-serine; N,N-Dimethylglycine; O-Phospho-L-homoserine; [Protein]-S8-aminomethyldihydrolipoyllysine; Aminoacetone; Lipoylprotein; L-Cystathionine; Phosphatidylserine; Dihydrolipoylprotein; 4-Phospho-L-aspartate; (R)-1-Aminopropan-2-ol; 3-Phosphonooxypyruvate; L-2,4-Diaminobutanoate; L-2-Amino-3-oxobutanoic acid; L-Allothreonine; Ectoine; N(gamma)-Acetyldiaminobutyrate; 5-Hydroxyectoine; N(alpha)-Acetyl-L-2,4-diaminobutyrate

[Modules complete in this genome]
Serine biosynthesis, glycerate-3P => serine (M00020)
Threonine biosynthesis, aspartate => homoserine => threonine (M00018)
Betaine biosynthesis, choline => betaine (M00555)
Glycine cleavage system (M00621)

[Related pathways]
Glycolysis / Gluconeogenesis; Citrate cycle (TCA cycle); Purine metabolism; Alanine, aspartate and glutamate metabolism; Cysteine and methionine metabolism; Valine, leucine and isoleucine biosynthesis; Lysine biosynthesis; Arginine and proline metabolism; Cyanoamino acid metabolism; D-Amino acid metabolism; Glycerophospholipid metabolism; Sphingolipid metabolism; Pyruvate metabolism; Glyoxylate and dicarboxylate metabolism; Propanoate metabolism; Porphyrin metabolism; Sulfur metabolism

[References]
Nishizuka Y et al. [Cellular Functions and Metabolic Maps] (In Japanese) Tokyo Kagaku Dojin (1997)
Kuhlmann AU and Bremer E. Osmotically regulated synthesis of the compatible solute ectoine in Bacillus pasteurii and related Bacillus spp. Appl Environ Microbiol 68:772-83 (2002) doi:10.1128/AEM.68.2.772-783.2002
Canovas D et al. Role of Ngamma-acetyldiaminobutyrate as an enzyme stabilizer and an intermediate in the biosynthesis of hydroxyectoine. Appl Environ Microbiol 65:3774-9 (1999) doi:10.1128/AEM.65.9.3774-3779.1999
Bursy J et al. Osmotically induced synthesis of the compatible solute hydroxyectoine is mediated by an evolutionarily conserved ectoine hydroxylase. J Biol Chem 282:31147-55 (2007) doi:10.1074/jbc.M704023200
Garcia-Estepa R et al. The ectD gene, which is involved in the synthesis of the compatible solute hydroxyectoine, is essential for thermoprotection of the halophilic bacterium Chromohalobacter salexigens. J Bacteriol 188:3774-84 (2006) doi:10.1128/JB.00136-06
Arevalo-Rodriguez M et al. FKBP12 controls aspartate pathway flux in Saccharomyces cerevisiae to prevent toxic intermediate accumulation. Eukaryot Cell 3:1287-96 (2004) doi:10.1128/EC.3.5.1287-1296.2004
Rees WD and Hay SM. The biosynthesis of threonine by mammalian cells: expression of a complete bacterial biosynthetic pathway in an animal cell. Biochem J 309 ( Pt 3):999-1007 (1995) PMID:7639721
Jacques SL et al. Characterization of yeast homoserine dehydrogenase, an antifungal target: the invariant histidine 309 is important for enzyme integrity. Biochim Biophys Acta 1544:28-41 (2001) doi:10.1016/S0167-4838(00)00203-X
Chen X et al. Production of the neuromodulator H2S by cystathionine beta-synthase via the condensation of cysteine and homocysteine. J Biol Chem 279:52082-6 (2004) doi:10.1074/jbc.C400481200
